Chondroitin sulfate biosynthesis in Ciona savignyi

Class: Glycan metabolism. Proteins placed by automatic annotation (unreviewed entries).

Member: protein xylosyltransferase (EC 2.4.2.26). Genes: ENSCSAVG00000010814.1 (H2ZLF5)
  L-seryl-[protein] + UDP-alpha-D-xylose = 3-O-(beta-D-xylosyl)-L-seryl-[protein] + UDP + H(+) [RHEA:50192]
